inosine-5'-phosphate biosynthesis I

Organism: Streptococcus pneumoniae Taiwan19F-14
Source: SPNE487213Cyc 17.0 (computationally predicted pathway/genome database)

Identifier: PWY-6123
Synonyms: IMP biosynthesis I
Pathway class: Inosine-5'-phosphate Biosynthesis
Part of: purine nucleotides de novo biosynthesis I
Linked pathways: IMP -> guanosine nucleotides de novo biosynthesis -> adenosine nucleotides de novo biosynthesis; 5-amino-1-(5-phospho-D-ribosyl)imidazole -> 5-Aminoimidazole Ribonucleotide Biosynthesis
Evidence: computational

Reaction steps:
1. 5-amino-1-(5-phospho-D-ribosyl)imidazole + ATP + bicarbonate => 2 H+ + N5-carboxyaminoimidazole ribonucleotide + ADP + phosphate (EC 6.3.4.18; RXN0-742)
   enzyme: N5-carboxyaminoimidazole ribonucleotide synthetase, encoded by purK (SPT_0092); located in cytoplasm; evidence: computational, PMID 15189570
2. N5-carboxyaminoimidazole ribonucleotide => 5-amino-1-(5-phospho-D-ribosyl)imidazole-4-carboxylate (EC 5.4.99.18; RXN0-743)
   enzyme: N5-carboxyaminoimidazole ribonucleotide mutase, encoded by purE (SPT_0091); located in cytoplasm; evidence: computational, PMID 15189570
3. ATP + 5-amino-1-(5-phospho-D-ribosyl)imidazole-4-carboxylate + L-aspartate => H+ + ADP + phosphate + 5'-phosphoribosyl-4-(N-succinocarboxamide)-5-aminoimidazole (EC 6.3.2.6; SAICARSYN-RXN)
   enzyme: phosphoribosylaminoimidazole-succinocarboxamide synthase, encoded by SPT_0083, purC (SPT_0082); located in cytoplasm
4. 5'-phosphoribosyl-4-(N-succinocarboxamide)-5-aminoimidazole => fumarate + aminoimidazole carboxamide ribonucleotide (EC 4.3.2.2; AICARSYN-RXN)
   enzyme: adenylosuccinate lyase, encoded by purB (SPT_0094); located in cytoplasm
5. 10-formyl-tetrahydrofolate + aminoimidazole carboxamide ribonucleotide => tetrahydrofolate + phosphoribosyl-formamido-carboxamide (EC 2.1.2.3; AICARTRANSFORM-RXN)
   enzyme: bifunctional phosphoribosylaminoimidazolecarboxamide formyltransferase/IMP cyclohydrolase, encoded by purH (SPT_0089); located in cytoplasm
6. phosphoribosyl-formamido-carboxamide => IMP + H2O (EC 3.5.4.10; IMPCYCLOHYDROLASE-RXN)
   enzyme: IMP cyclohydrolase, encoded by purH (SPT_0089); located in cytoplasm; evidence: computational, PMID 15189570

Genes (6): purK, purE, SPT_0083, purC, purB, purH
